Glutamine biosynthesis in Salinivirga cyanobacteriivorans L21-Spi-D4

Genome GCF_001443605.1 (Bacteroidota); 3 of 6 orthologous groups present.

- GdhA, Glutamate dehydrogenase (COG0334; EC 1.4.1.2;EC 1.4.1.4): L21SP5_RS00280 (WP_057951377.1, 450 aa), L21SP5_RS11545 (WP_057953394.1, 446 aa), L21SP5_RS15150 (WP_057954049.1, 445 aa)
- GlnA, Glutamine synthetase (COG0174; EC 6.3.1.2): L21SP5_RS12535 (WP_057953567.1, 504 aa)
- GltD, NADPH-dependent glutamate synthase small chain (COG0493; EC 1.4.1.13): L21SP5_RS00290 (WP_057951378.1, 1076 aa), L21SP5_RS01905 (WP_057951630.1, 1225 aa), L21SP5_RS12590 (WP_057953577.1, 756 aa), L21SP5_RS13350 (WP_057953717.1, 604 aa), L21SP5_RS13415 (WP_057953729.1, 1092 aa)
Not found in this genome: GltB1 (COG0067), GltB2 (COG0069), GltB3 (COG0070)
